MapMan bin: Amino acid metabolism > biosynthesis > aspartate family > aspartate-derived amino acids > isoleucine > acetolactate synthase complex > catalytic subunit
Species: Panicum hallii
Database: MapMan bin assignment (PLAZA 5.0)
Identifier: 4.1.2.2.8.3.1
Parent bin: Amino acid metabolism > biosynthesis > aspartate family > aspartate-derived amino acids > isoleucine > acetolactate synthase complex

Genes assigned to this bin (1):
- Pahal.1G242700
